Type VI secretion system in Tateyamaria omphalii DOK1-4

Genome GCF_001969365.1 (Alphaproteobacteria); 14 of 25 orthologous groups present.

- TssA, Type VI secretion system cap component TssA/VasJ/EvfE, contains ImpA_N domain (COG3515): BWR18_RS10210 (WP_076627969.1, 347 aa)
- TssB, Type VI secretion system sheath component TssB/VipA/Hcp2 (COG3516): BWR18_RS10205 (WP_076627967.1, 171 aa)
- TssC, Type VI secretion system sheath component TssC/VipB (COG3517): BWR18_RS10195 (WP_083957683.1, 474 aa), BWR18_RS10200 (WP_076627965.1, 492 aa)
- TssD, Type VI secretion system tube protein TssD/Hcp (COG3157): BWR18_RS10220 (WP_076627972.1, 158 aa)
- TssE, Type VI secretion system baseplate component TssE (COG3518): BWR18_RS10185 (WP_076627961.1, 180 aa)
- TssF, Type VI secretion system baseplate component TssF/VasA (COG3519): BWR18_RS10180 (WP_076630241.1, 591 aa)
- TssG, Type VI secretion system baseplate component TssG (COG3520): BWR18_RS10175 (WP_076627960.1, 326 aa)
- TssI, Type VI secretion system spike component VgrG/TssI (COG3501): BWR18_RS07775 (WP_076627448.1, 741 aa), BWR18_RS10085 (WP_076627925.1, 167 aa), BWR18_RS14850 (WP_076629240.1, 755 aa)
- TssK, Type VI secretion system baseplate component TssK/ImpJ/VasE (COG3522): BWR18_RS10165 (WP_076627956.1, 443 aa)
- TssL, Type VI secretion system membrane component TssL/VasF/DotU (COG3455): BWR18_RS10160 (WP_076627954.1, 496 aa)
- TssM, Type VI secretion system membrane component TssM/ImcF/VasK (COG3523): BWR18_RS10155 (WP_076627952.1, 1163 aa)
- Fha1, Type VI secretion system component, contains N-terminal FHA domain (COG3456): BWR18_RS10170 (WP_076627958.1, 419 aa)
- TagF, Type VI secretion system regulator TagF/ImpM/SciT (COG3913): BWR18_RS10150 (WP_076627950.1, 463 aa)
- TagJ, Type VI secretion system component TagJ/ImpE (COG4455): BWR18_RS10190 (WP_157598703.1, 262 aa)
Not found in this genome: TssJ (COG3521), TssN (COG6047), TssO (COG6048), PAAR (COG4104), TagO (COG6040), Tai4 (COG6045), Tsi6 (COG6042), Tsi6 (COG6043), TsiV (COG6046), Tae4 (COG6044), VasL (COG6041)
